Pathway: Quorum sensing - Sphingomonas alpina
KEGG pathway spap02024
Organism: Sphingomonas alpina (Prokaryotes > Bacteria > Alphaproteobacteria > Sphingomonas)
Derived from the reference map by orthology, which does not show that the pathway is active here.
Class: Cellular Processes > Cellular community - prokaryotes

Quorum sensing (QS) is a regulatory system that allows bacteria to share information about cell density and adjust gene expression accordingly. All QS bacteria produce and release chemical signal molecules called autoinducers (AIs) that increase in concentration as a function of cell density. The most commonly studied AIs belong to one of the following three categories: acylated homoserine lactones, also referred to as AI-1, used by Gram-negative bacteria; peptide signals, used by Gram-positive bacteria; and AI-2, used by both Gram-negative and Gram-positive bacteria. QS can be divided into at least 4 steps: production of AIs by the bacterial cell; release of AIs, either actively or passively, into the surrounding environment; recognition of AIs by specific receptors; and leading to changes in gene regulation once they exceed a threshold concentration. The processes controlled by QS include virulence, competence, conjugation, antibiotic production, motility, sporulation, and biofilm formation.

Interactions and regulation (reference wiring, genes placed by orthology)
Key: -> activation, -| inhibition, => induced expression, =| repressed expression, --- binding, -+- dissociation, ..> indirect effect, -/- lost interaction, ... state change.
H3Z74_17290 [crp] => H3Z74_11090 [zur]/H3Z74_11810 [zur]

Genes
hfq (H3Z74_09095): RNA chaperone Hfq [K03666]
trpE (H3Z74_10585): anthranilate synthase component I [K01657; EC 4.1.3.27]
H3Z74_10595: aminodeoxychorismate/anthranilate synthase component II [K01658; EC 4.1.3.27]
H3Z74_14740: glycosyltransferase family 1 protein [K18101; EC 2.4.1.-]
H3Z74_12860: 3-deoxy-7-phosphoheptulonate synthase class II [K01626; EC 2.5.1.54]
H3Z74_01260: response regulator [K07667]
H3Z74_20870: response regulator transcription factor [K07667]
H3Z74_23980: TrbG/VirB9 family P-type conjugative transfer protein [K20532]
H3Z74_23975: TrbI/VirB10 family protein [K20533]
H3Z74_17535: polyamine ABC transporter substrate-binding protein [K02055]
H3Z74_17545: ABC transporter permease [K02053]
H3Z74_17540: ABC transporter permease [K02054]
H3Z74_17530: ABC transporter ATP-binding protein [K02052]
H3Z74_03560: N-acyl homoserine lactonase family protein [K13075; EC 3.1.1.81]
H3Z74_02480: AMP-binding protein [K01897; EC 6.2.1.3]
H3Z74_13170: long-chain fatty acid--CoA ligase [K01897; EC 6.2.1.3]
H3Z74_17290: Crp/Fnr family transcriptional regulator [K10914]
H3Z74_11090: hypothetical protein [K09823]
H3Z74_11810: transcriptional repressor [K09823]
ribA (H3Z74_20780): GTP cyclohydrolase II [K01497; EC 3.5.4.25]
H3Z74_17370: WD40 repeat domain-containing protein [K20332]
H3Z74_17365: SUMF1/EgtB/PvdO family nonheme iron enzyme [K20333]
ribD (H3Z74_20355): bifunctional diaminohydroxyphosphoribosylaminopyrimidine deaminase/5-amino-6-(5-phosphoribosylamino)uracil reductase RibD [K11752; EC 3.5.4.26, 1.1.1.193]
H3Z74_10560: hypothetical protein [K09936]
H3Z74_03320: efflux RND transporter periplasmic adaptor subunit [K18306]
H3Z74_03315: efflux RND transporter permease subunit [K18307]
H3Z74_01700: efflux transporter outer membrane subunit [K18139]
H3Z74_01725: efflux transporter outer membrane subunit [K18139]
H3Z74_10380: efflux transporter outer membrane subunit [K18139]
H3Z74_11240: efflux transporter outer membrane subunit [K18139]
H3Z74_11585: efflux transporter outer membrane subunit [K18139]
H3Z74_15640: efflux transporter outer membrane subunit [K18139]
H3Z74_15785: efflux transporter outer membrane subunit [K18139]
H3Z74_03715: ABC transporter substrate-binding protein [K02035]
yidC (H3Z74_12475): membrane protein insertase YidC [K03217]
secE (H3Z74_04555): preprotein translocase subunit SecE [K03073]
secY (H3Z74_14250): preprotein translocase subunit SecY [K03076]
yajC (H3Z74_01405): preprotein translocase subunit YajC [K03210]
secA (H3Z74_07835): preprotein translocase subunit SecA [K03070; EC 7.4.2.8]
ftsY (H3Z74_07540): signal recognition particle-docking protein FtsY [K03110]
secB (H3Z74_12540): protein-export chaperone SecB [K03071]
ffh (H3Z74_07560): signal recognition particle protein [K03106; EC 3.6.5.4]
H3Z74_02655: phospholipase C, phosphocholine-specific [K01114; EC 3.1.4.3]
